Lipid IV(A) biosynthesis in Chryseobacterium oleae

Class: Glycolipid biosynthesis. Proteins placed by automatic annotation (unreviewed entries).

Sub-pathway: lipid IV(A) from (3R)-3-hydroxytetradecanoyl-[acyl-carrier-protein] and UDP-N-acetyl-alpha-D-glucosamine
Step 2 of 6: UDP-3-O-acyl-N-acetylglucosamine deacetylase (EC 3.5.1.108); 3-hydroxyacyl-[acyl-carrier-protein] dehydratase (EC 4.2.1.59). Genes: lpxC (SAMN05421594_1120, A0A1I4WD05)
  a UDP-3-O-[(3R)-3-hydroxyacyl]-N-acetyl-alpha-D-glucosamine + H2O = a UDP-3-O-[(3R)-3-hydroxyacyl]-alpha-D-glucosamine + acetate [RHEA:67816]
  a (3R)-hydroxyacyl-[ACP] = a (2E)-enoyl-[ACP] + H2O [RHEA:13097]
Step 6 of 6: tetraacyldisaccharide 4'-kinase (EC 2.7.1.130). Genes: lpxK (SAMN05421594_3307, A0A1I5A4D0)
  a lipid A disaccharide + ATP = a lipid IVA + ADP + H(+) [RHEA:67840]
